A KEGG organism pathway
Organism: Mycolicibacterium boenickei (Prokaryotes > Bacteria > Actinomycetota > Mycolicibacterium)
Genes are placed on KEGG's reference pathway by orthology. The organism may not use every step.

## Reactions
* Trinitrotoluene => 4-Hydroxylamino-2,6-dinitrotoluene. Trinitrotoluene + 2 NADPH + 2 H+ <=> 4-Hydroxylamino-2,6-dinitrotoluene + 2 NADP+ + H2O (R08014, EC 1.-.-.-). Catalysed by N-ethylmaleimide reductase: MBOE_21970.
* 2,4-Diamino-6-nitrotoluene => 4-Acetamido-2-amino-6-nitrotoluene. 2,4-Diamino-6-nitrotoluene + Acetyl-CoA <=> 4-Acetamido-2-amino-6-nitrotoluene + CoA (R08036, EC 2.3.1.5). Catalysed by arylamine N-acetyltransferase: MBOE_15090.
* Trinitrotoluene => 4-Hydroxylamino-2,6-dinitrotoluene. Trinitrotoluene + 2 NADH + 2 H+ <=> 4-Hydroxylamino-2,6-dinitrotoluene + 2 NAD+ + H2O (R08017, EC 1.-.-.-). Catalysed by N-ethylmaleimide reductase: MBOE_21970.
* Trinitrotoluene => 2-Hydroxylamino-4,6-dinitrotoluene. Trinitrotoluene + 2 NADH + 2 H+ <=> 2-Hydroxylamino-4,6-dinitrotoluene + 2 NAD+ + H2O (R08042, EC 1.-.-.-). Catalysed by N-ethylmaleimide reductase: MBOE_21970.

The pathway described above: Nitrotoluene degradation - Mycolicibacterium boenickei
KEGG pathway mbok00633
Class: Metabolism > Xenobiotics biodegradation and metabolism
